Organism: Chryseobacterium geocarposphaerae. Proteins placed by automatic annotation (unreviewed entries).

Sub-pathway: (R)-pantoate from 3-methyl-2-oxobutanoate
Step 1 of 2: 3-methyl-2-oxobutanoate hydroxymethyltransferase (EC 2.1.2.11). Genes: panB (CLV73_3149, A0A2M9C318)
  (6R)-5,10-methylene-5,6,7,8-tetrahydrofolate + 3-methyl-2-oxobutanoate + H2O = 2-dehydropantoate + (6S)-5,6,7,8-tetrahydrofolate [RHEA:11824]

Sub-pathway: beta-alanine from L-aspartate
Step 1 of 1: aspartate 1-decarboxylase (EC 4.1.1.11). Genes: panD (CLV73_1916, A0A2M9CAL0)
  L-aspartate + H(+) = beta-alanine + CO2 [RHEA:19497]

Sub-pathway: (R)-pantothenate from (R)-pantoate and beta-alanine
Step 1 of 1: pantoate--beta-alanine ligase (AMP-forming) (EC 6.3.2.1). Genes: panC (CLV73_3592, A0A2M9BYB0)
  (R)-pantoate + beta-alanine + ATP = (R)-pantothenate + AMP + diphosphate + H(+) [RHEA:10912]

Pathway: (R)-pantothenate biosynthesis (cofactor biosynthesis) in Chryseobacterium geocarposphaerae.
